AMP biosynthesis via salvage pathway in Paraburkholderia monticola

Class: Purine metabolism. Proteins placed by automatic annotation (unreviewed entries).

Sub-pathway: AMP from ADP
Step 1 of 1: adenylate kinase (EC 2.7.4.3). Genes: adk (CI15_03480, A0A149PZ11)
  AMP + ATP = 2 ADP [RHEA:12973]

Sub-pathway: AMP from adenine
Step 1 of 1: adenine phosphoribosyltransferase (EC 2.4.2.7). Genes: apt (CI15_08115, A0A149PYI6)
  AMP + diphosphate = 5-phospho-alpha-D-ribose 1-diphosphate + adenine [RHEA:16609]
